Organism: Arthrobacter cheniae. Proteins placed by automatic annotation (unreviewed entries).

Other members. Genes: D6T63_01735 (A0A3A5M701)

Pathway: acetoin degradation (ketone degradation) in Arthrobacter cheniae.
